A KEGG organism pathway
Organism: Loxodonta africana (African savanna elephant) (Eukaryotes > Animals > Mammals > Proboscidea)
Projected from a reference pathway through KEGG orthologs, so not all of it need apply to this organism.

[Interactions and regulation (reference wiring, genes placed by orthology)]
- TGFB1/TGFB2/TGFB3 activates TGFBR1/TGFBR2.
- ADP activates STK11.
- STK11 activates PRKAA1 group (PRKAA1, PRKAA2, PRKAB2, PRKAB1, PRKAG1, PRKAG2, PRKAG3) and FOXO1/FOXO3/FOXO4 by phosphorylation.
- PRKAA1 group activates FOXO1/FOXO3/FOXO4 by phosphorylation.
- AMP activates STK11.
- MAPK9/MAPK10/MAPK8 activates FOXO1/FOXO3/FOXO4 by phosphorylation.
- STK4 activates FOXO1/FOXO3/FOXO4 by phosphorylation.
- NLK inhibits FOXO1/FOXO3/FOXO4 by phosphorylation.
- IGF1 activates IGF1R.
- IGF1R activates IRS1 group (IRS1, IRS2, IRS4, 100660353 [IRS3]).
- IRS1 group activates PIK3CA group (PIK3CA, PIK3CB, PIK3CD, PIK3R1, PIK3R2, PIK3R3).
- PIK3CA group activates Phosphatidylinositol-3,4,5-trisphosphate.
- Phosphatidylinositol-3,4,5-trisphosphate activates PDPK1.
- PDPK1 activates CHUK/IKBKB, AKT3/AKT1/AKT2 and SGK1/SGK2/SGK3 by phosphorylation.
- SGK1/SGK2/SGK3 inhibits FOXO1/FOXO3/FOXO4 by phosphorylation.
- AKT3/AKT1/AKT2 activates CHUK/IKBKB by phosphorylation.
- AKT3/AKT1/AKT2 inhibits FOXO1/FOXO3/FOXO4 by phosphorylation.
- CHUK/IKBKB inhibits FOXO1/FOXO3/FOXO4 by phosphorylation.
- CHUK/IKBKB inhibits PTEN.
- PTEN inhibits Phosphatidylinositol-3,4,5-trisphosphate by dephosphorylation.
- INS activates INSR.
- INSR activates IRS1 group.
- HOMER2/HOMER3/HOMER1 indirectly activates PIK3CA group.
- SETD7 inhibits FOXO1/FOXO3/FOXO4 by methylation.
- IL6 indirectly activates STAT3.
- STAT3 activates FOXO1/FOXO3/FOXO4.
- IL10 indirectly activates STAT3.
- CSNK1E activates FOXO1/FOXO3/FOXO4 by phosphorylation.
- MAPK13/MAPK12/MAPK14 activates FOXO1/FOXO3/FOXO4 by phosphorylation.
- CDK2 inhibits FOXO1/FOXO3/FOXO4 by phosphorylation.
- PRMT1 activates FOXO1/FOXO3/FOXO4 by methylation.
- USP7 inhibits FOXO1/FOXO3/FOXO4.
- FOXO1/FOXO3/FOXO4 induces expression of CCNB1/CCNB2/CCNB3, CCND1/CCND2, CCNG2, CDKN2B, CDKN2D, CDKN1A, CDKN1B, RBL2, PLK1 group (PLK1, PLK2, PLK3, PLK4), GADD45A/GADD45B/GADD45G, FASLG, BCL2L11, TNFSF10, BCL6, BNIP3, ATG12, GABARAP/GABARAPL1/GABARAPL2, CAT, SOD2, ATM, PCK2/PCK1, G6PC3/G6PC2/G6PC1, IL7R, KLF2, S1PR1/S1PR4, RAG1/RAG2, FBXO25/FBXO32 and DEPP1.
- EGF activates EGFR.
- EGFR activates GRB2.
- GRB2 activates SOS2/SOS1.
- SOS2/SOS1 activates KRAS/NRAS.
- KRAS/NRAS activates BRAF/RAF1/ARAF.
- BRAF/RAF1/ARAF activates MAP2K1/MAP2K2 by phosphorylation.
- MAP2K1/MAP2K2 activates MAPK3/MAPK1 by phosphorylation.
- MAPK3/MAPK1 inhibits FOXO1/FOXO3/FOXO4 by phosphorylation.

[Genes]
- PIK3CA (100657948): phosphatidylinositol 4,5-bisphosphate 3-kinase catalytic subunit alpha isoform [K00922; EC 2.7.1.153]
- PIK3CB (100658340): phosphatidylinositol 4,5-bisphosphate 3-kinase catalytic subunit beta isoform isoform X1 [K00922; EC 2.7.1.153]
- PIK3CD (100666266): phosphatidylinositol 4,5-bisphosphate 3-kinase catalytic subunit delta isoform [K00922; EC 2.7.1.153]
- G6PC3 (100657260): glucose-6-phosphatase 3 isoform X1 [K01084; EC 3.1.3.9]
- G6PC2 (100670402): glucose-6-phosphatase 2 [K01084; EC 3.1.3.9]
- G6PC1 (100676625): glucose-6-phosphatase isoform X1 [K01084; EC 3.1.3.9]
- PTEN (100660561): phosphatidylinositol 3,4,5-trisphosphate 3-phosphatase and dual-specificity protein phosphatase PTEN isoform X1 [K01110; EC 3.1.3.16, 3.1.3.48, 3.1.3.67]
- PCK2 (100676836): phosphoenolpyruvate carboxykinase [GTP], mitochondrial [K01596; EC 4.1.1.32]
- PCK1 (100677220): phosphoenolpyruvate carboxykinase, cytosolic [GTP] [K01596; EC 4.1.1.32]
- CDK2 (100668134): cyclin-dependent kinase 2 isoform X2 [K02206; EC 2.7.11.22]
- PIK3R1 (100653731): phosphatidylinositol 3-kinase regulatory subunit alpha isoform X1 [K02649]
- PIK3R2 (100665045): phosphatidylinositol 3-kinase regulatory subunit beta [K02649]
- PIK3R3 (100675496): phosphatidylinositol 3-kinase regulatory subunit gamma [K02649]
- SOS2 (100656200): son of sevenless homolog 2 isoform X1 [K03099]
- SOS1 (100657379): LOW QUALITY PROTEIN: son of sevenless homolog 1 [K03099]
- CAT (100673484): catalase [K03781; EC 1.11.1.6]
- SKP2 (100676976): S-phase kinase-associated protein 2 isoform X1 [K03875]
- S1PR1 (100659810): LOW QUALITY PROTEIN: sphingosine 1-phosphate receptor 1 [K04288]
- S1PR4 (100669150): sphingosine 1-phosphate receptor 4 isoform X1 [K04293]
- EGF (100670137): LOW QUALITY PROTEIN: pro-epidermal growth factor [K04357]
- EGFR (100659125): epidermal growth factor receptor isoform X1 [K04361; EC 2.7.10.1]
- GRB2 (100655474): growth factor receptor-bound protein 2 [K04364]
- BRAF (100664119): serine/threonine-protein kinase B-raf [K04365; EC 2.7.11.1]
- RAF1 (100655727): RAF proto-oncogene serine/threonine-protein kinase isoform X1 [K04366; EC 2.7.11.1]
- MAP2K1 (100667623): dual specificity mitogen-activated protein kinase kinase 1 [K04368; EC 2.7.12.2]
- MAP2K2 (100657587): dual specificity mitogen-activated protein kinase kinase 2 [K04369; EC 2.7.12.2]
- MAPK3 (100658240): mitogen-activated protein kinase 3 [K04371; EC 2.7.11.24]
- MAPK1 (100665157): mitogen-activated protein kinase 1 [K04371; EC 2.7.11.24]
- TGFBR2 (100671392): TGF-beta receptor type-2 isoform X2 [K04388; EC 2.7.11.30]
- FASLG (100662586): tumor necrosis factor ligand superfamily member 6 [K04389]
- GADD45A (100653562): growth arrest and DNA damage-inducible protein GADD45 alpha [K04402]
- GADD45B (100655692): growth arrest and DNA damage-inducible protein GADD45 beta isoform X2 [K04402]
- GADD45G (100658253): growth arrest and DNA damage-inducible protein GADD45 gamma [K04402]
- STK4 (100659146): serine/threonine-protein kinase 4 isoform X1 [K04411]
- MAPK9 (100654943): mitogen-activated protein kinase 9 isoform X1 [K04440; EC 2.7.11.24]
- MAPK10 (100673395): mitogen-activated protein kinase 10 isoform X1 [K04440; EC 2.7.11.24]
- MAPK8 (100674229): mitogen-activated protein kinase 8 isoform X1 [K04440; EC 2.7.11.24]
- MAPK13 (100656926): mitogen-activated protein kinase 13 [K04441; EC 2.7.11.24]
- MAPK12 (100661039): mitogen-activated protein kinase 12 isoform X1 [K04441; EC 2.7.11.24]
- MAPK14 (100673331): mitogen-activated protein kinase 14 isoform X1 [K04441; EC 2.7.11.24]
- AKT3 (100657536): RAC-gamma serine/threonine-protein kinase isoform X2 [K04456; EC 2.7.11.1]
- AKT1 (100660187): RAC-alpha serine/threonine-protein kinase [K04456; EC 2.7.11.1]
- AKT2 (100663184): RAC-beta serine/threonine-protein kinase isoform X1 [K04456; EC 2.7.11.1]
- CHUK (100664361): inhibitor of nuclear factor kappa-B kinase subunit alpha isoform X1 [K04467; EC 2.7.11.10]
- NLK (100668196): serine/threonine-protein kinase NLK isoform X1 [K04468; EC 2.7.11.24]
- EP300 (100661096): LOW QUALITY PROTEIN: histone acetyltransferase p300 [K04498; EC 2.3.1.48]
- CREBBP (100663731): LOW QUALITY PROTEIN: CREB-binding protein [K04498; EC 2.3.1.48]
- SMAD4 (100659509): mothers against decapentaplegic homolog 4 [K04501]
- CCND1 (100669703): G1/S-specific cyclin-D1 [K04503]
- INS (100661112): insulin [K04526]
- INSR (100668116): LOW QUALITY PROTEIN: insulin receptor [K04527; EC 2.7.10.1]
- SOD2 (100663174): superoxide dismutase [Mn], mitochondrial [K04564; EC 1.15.1.1]
- TGFBR1 (100656286): TGF-beta receptor type-1 isoform X1 [K04674; EC 2.7.11.30]
- CDKN2B (100664726): cyclin-dependent kinase 4 inhibitor B [K04685]
- STAT3 (100669583): signal transducer and activator of transcription 3 isoform X2 [K04692]
- TNFSF10 (100659733): tumor necrosis factor ligand superfamily member 10 isoform X1 [K04721]
- ATM (100663914): serine-protein kinase ATM isoform X1 [K04728; EC 2.7.11.1]
- IL7R (100671266): interleukin-7 receptor subunit alpha isoform X1 [K05072]
- IGF1R (100655087): insulin-like growth factor 1 receptor [K05087; EC 2.7.10.1]
- IL6 (100660846): interleukin-6 [K05405]
- IL10 (100665398): interleukin-10 isoform X2 [K05443]
- IGF1 (100664710): insulin-like growth factor I isoform X1 [K05459]
- CCNB1 (100654684): G2/mitotic-specific cyclin-B1 [K05868]
- PDPK1 (100660030): 3-phosphoinositide-dependent protein kinase 1 isoform X1 [K06276; EC 2.7.11.1]
- CDKN2D (100661356): cyclin-dependent kinase 4 inhibitor D [K06623]
- CDKN1B (100674125): cyclin-dependent kinase inhibitor 1B [K06624]
- CDKN1A (100671706): cyclin-dependent kinase inhibitor 1 [K06625]
- PLK1 (100675411): serine/threonine-protein kinase PLK1 [K06631; EC 2.7.11.21]
- MDM2 (100669448): E3 ubiquitin-protein ligase Mdm2 isoform X2 [K06643; EC 2.3.2.27]
- IRS2 (100676904): insulin receptor substrate 2 isoform X3 [K07187]
- SLC2A4 (100658880): solute carrier family 2, facilitated glucose transporter member 4 [K07191]
- PRKAA1 (100659413): 5'-AMP-activated protein kinase catalytic subunit alpha-1 isoform X2 [K07198; EC 2.7.11.31]
- PRKAA2 (100671280): 5'-AMP-activated protein kinase catalytic subunit alpha-2 isoform X1 [K07198; EC 2.7.11.31]
- PRKAB2 (100665273): 5'-AMP-activated protein kinase subunit beta-2 isoform X1 [K07199]
- PRKAB1 (100676546): 5'-AMP-activated protein kinase subunit beta-1 [K07199]
- PRKAG1 (100669727): 5'-AMP-activated protein kinase subunit gamma-1 isoform X2 [K07200]
- PRKAG2 (100672035): 5'-AMP-activated protein kinase subunit gamma-2 [K07200]
- PRKAG3 (100675348): 5'-AMP-activated protein kinase subunit gamma-3 [K07200]
- FOXO1 (100655740): forkhead box protein O1 [K07201]
- IKBKB (100657363): inhibitor of nuclear factor kappa-B kinase subunit beta isoform X3 [K07209; EC 2.7.11.10]
- STK11 (100665182): serine/threonine-protein kinase STK11 isoform X2 [K07298; EC 2.7.11.1]
- KRAS (100661512): GTPase KRas isoform X2 [K07827]
- NRAS (100659051): GTPase NRas [K07828]
- ATG12 (100660929): ubiquitin-like protein ATG12 isoform X1 [K08336]
- GABARAP (100658035): gamma-aminobutyric acid receptor-associated protein [K08341]
- GABARAPL1 (100659994): gamma-aminobutyric acid receptor-associated protein-like 1 [K08341]
- GABARAPL2 (100675686): gamma-aminobutyric acid receptor-associated protein-like 2 [K08341]
- ARAF (100671404): serine/threonine-protein kinase A-Raf isoform X3 [K08845; EC 2.7.11.1]
- PLK2 (100671267): serine/threonine-protein kinase PLK2 isoform X1 [K08861; EC 2.7.11.21]
- PLK3 (100659650): LOW QUALITY PROTEIN: serine/threonine-protein kinase PLK3 [K08862; EC 2.7.11.21]
- PLK4 (100674614): LOW QUALITY PROTEIN: serine/threonine-protein kinase PLK4 [K08863; EC 2.7.11.21]
- CSNK1E (100666300): casein kinase I isoform X3 [K08960; EC 2.7.11.1]
- FOXG1 (100660379): LOW QUALITY PROTEIN: forkhead box protein G1 [K09385]
- FOXO3 (100657588): forkhead box protein O3 [K09408]
- CCNG2 (100660300): cyclin-G2 isoform X1 [K10146]
- CCND2 (100668070): G1/S-specific cyclin-D2 [K10151]
- FBXO25 (100657441): F-box protein 25/32 [K10305]
- FBXO32 (100663404): F-box protein 25/32 [K10305]
- RAG1 (100658301): V(D)J recombination-activating protein 1 [K10628; EC 2.3.2.27]
- RAG2 (100658016): recombination-activating protein 2 [K10988]
- SIRT1 (100667672): LOW QUALITY PROTEIN: NAD-dependent protein deacetylase sirtuin-1 [K11411; EC 2.3.1.286]
- SETD7 (100653839): histone-lysine N-methyltransferase SETD7 isoform X1 [K11431; EC 2.1.1.364]
- PRMT1 (100677716): protein arginine N-methyltransferase 1 isoform X2 [K11434; EC 2.1.1.319]
- USP7 (100665823): ubiquitin carboxyl-terminal hydrolase 7 [K11838; EC 3.4.19.12]
- FOXO4 (100667687): forkhead box protein O4 isoform X1 [K12358]
- SGK1 (100666881): serine/threonine-protein kinase Sgk1 isoform X2 [K13302; EC 2.7.11.1]
- SGK2 (100656013): LOW QUALITY PROTEIN: serine/threonine-protein kinase Sgk2 [K13303; EC 2.7.11.1]
- SGK3 (100674894): serine/threonine-protein kinase Sgk3 [K13304; EC 2.7.11.1]
- TGFB1 (100667634): transforming growth factor beta-1 [K13375]
- TGFB2 (100656534): transforming growth factor beta-2 isoform X2 [K13376]
- TGFB3 (100653832): transforming growth factor beta-3 isoform X1 [K13377]
- HOMER2 (100657081): LOW QUALITY PROTEIN: homer protein homolog 2 [K15010]
- HOMER3 (100666467): homer protein homolog 3 [K15010]
- HOMER1 (100672706): homer protein homolog 1 [K15010]
- BNIP3 (100666963): BCL2/adenovirus E1B 19 kDa protein-interacting protein 3 [K15464]
- BCL6 (100656694): B-cell lymphoma 6 protein isoform X1 [K15618]
- IRS1 (100664968): insulin receptor substrate 1 [K16172]
- RBL2 (100660308): retinoblastoma-like protein 2 [K16332]
- BCL2L11 (100659585): Bcl-2-like protein 11 [K16341]
- 100660353: insulin receptor substrate 3 [K17445]
- IRS4 (100667324): LOW QUALITY PROTEIN: insulin receptor substrate 4 [K17446]
- KLF2 (104846165): LOW QUALITY PROTEIN: Krueppel-like factor 2 [K17845]
- CCNB2 (100659655): G2/mitotic-specific cyclin-B2 [K21770]
- CCNB3 (100673511): G2/mitotic-specific cyclin-B3 [K21771]
- DEPP1 (104845819): protein DEPP1 [K27679]

Name of this pathway: FoxO signaling pathway - Loxodonta africana (African savanna elephant)
KEGG pathway lav04068
Class: Environmental Information Processing > Signal transduction
